Exchange and demand reactions in Conchiformibius kuhniae DSM 17694
Subsystem of EMBL GEMs Conchiformibius kuhniae DSM 17694, a genome-scale metabolic model of Conchiformibius kuhniae DSM 17694. It holds 154 reactions.

Boundary reactions, extracellular space, both ways: H2O; H+; 2-Phosphoglycolate; 3,4-Dihydroxybenzoate; L-Leucine; 4-Hydroxybenzoate; L-Alanine; Chloride; 5-Methylthio-D-ribose; Acetaldehyde; N-Acetyl-D-galactosamine 1-phosphate; N-Acetyl-D-glucosamine 1-phosphate; Acetate; Choline; Phosphate; Adenosine; Inosine; Ammonium; Adenine; L-Asparagine; L-Cysteine; D-Alanine; L-Glutamine; L-Serine; L-Threonine; AMP; D Arabinose; Fe3+; L-Lysine; Potassium; L-Proline; Methanol; Butanol; Butyrate (n-C4:0); Benzoate; Calcium; Catechol; Citrate; Magnesium; Mn2+; Co2+; Zinc; Formate; Cold adapted KDO(2)-lipid (A); Oxalate; CMP; CO2; Cu2+; O2; L-Glutamate; Cytidine; Deoxyadenosine; Deoxyinosine; DAMP; Decanoate (n-C10:0); DCMP; Deoxycytidine; Dodecanoate (n-C12:0); DGMP; Deoxyguanosine; DIMP; D-Lactate; D-Serine; DTMP; DUMP; Deoxyuridine; Phosphoethanolamine KDO(2)-lipid (A); Hexadecanoate (n-C16:0); Hexadecenoate (n-C16:1); Octadecanoate (n-C18:0); Octadecenoate (n-C18:1); Tetradecanoate (n-C14:0); Ethanolamine; Ethanol; H2; Fe2+; Fe(III)hydroxamate; Fe(III)hydoxamate, unloaded; D-Fructose; Sn-Glycero-3-phosphocholine; Sn-Glycero-3-phospho-1-inositol; Glycerophosphoserine; D-Galactose; Reduced glutathione; D-Glucuronate 1-phosphate; D-Glucuronate; D-Glyceraldehyde; Glycine betaine; Glycolate; Glycerol; 4-Amino-4-deoxy-L-arabinose modified core oligosaccharide lipid A (G. metallireducens, variant 1); GMP; Guanosine; Oxidized glutathione; Hydrogen peroxide; Guanine; Hydrogen sulfide; Protoheme; 4-Hydroxyphenylacetate; Hypoxanthine; Hexanoate (n-C6:0); Taurine; L-Isoleucine; IMP; Indole; Myo-Inositol; KDO(2)-lipid IV(A); L-Lactate; D-Mannose 1-phosphate; D-Mannose 6-phosphate; L-Methionine; Methanesulfonate; NMN; Nitrite; UMP; Nitrate; Uridine; Undecaprenyl diphosphate galactose-rhamnose-mannose-abequose-acetyl; Octanoate (n-C8:0); Phenylacetic acid; Propionate (n-C3:0); 1-Propanol; L-Prolinylglycine; Putrescine; Pyruvate; UDPglucose; Sulfate; L-Tryptophan; L-Valine; Ribitol; Spermidine; UDPgalactose; Urea; D-Ribose; Salmochelin-S4-Fe-III; Salmochelin-S4; Sulfite; Sulfur; Thymidine; Toluene; Thiosulfate; Tetradecenoate (n-C14:1); UDP-N-acetyl-D-glucosamine; UDP-N-acetyl-D-galactosamine; UDP-D-glucuronate; Uracil; Xanthine; Xanthosine 5'-phosphate; Xanthosine.
Boundary reactions, cytosol, leaves the system: 2-Octaprenyl-6-hydroxyphenol; 4-Hydroxy-benzyl alcohol; 5'-deoxyribose; 4-hydroxy-5-methyl-3(2H)-furanone; Lipoate (protein bound).